# Pyruvate metabolism - Streptococcus iners
KEGG pathway sins00620
Organism: Streptococcus iners (Prokaryotes > Bacteria > Bacilli > Streptococcus)
Genes are placed on KEGG's reference pathway by orthology. The organism may not use every step.
Only part of this genome's gene assignments is listed here.
Class: Metabolism > Carbohydrate metabolism

Reactions:
- [Dihydrolipoyllysine-residue acetyltransferase] S-acetyldihydrolipoyllysine <=> Acetyl-CoA + Enzyme N6-(dihydrolipoyl)lysine. Acetyl-CoA + Enzyme N6-(dihydrolipoyl)lysine <=> CoA + [Dihydrolipoyllysine-residue acetyltransferase] S-acetyldihydrolipoyllysine (R02569, EC 2.3.1.12). Catalysed by pyruvate dehydrogenase E2 component (dihydrolipoyllysine-residue acetyltransferase): PW252_09440.
- Enzyme N6-(dihydrolipoyl)lysine <=> Enzyme N6-(lipoyl)lysine. Enzyme N6-(dihydrolipoyl)lysine + NAD+ <=> Enzyme N6-(lipoyl)lysine + NADH + H+ (R07618, EC 1.8.1.4). Catalysed by dihydrolipoyl dehydrogenase: lpdA (PW252_09435).
- Phosphoenolpyruvate => Oxaloacetate. Orthophosphate + Oxaloacetate <=> H2O + Phosphoenolpyruvate + CO2 (R00345, EC 4.1.1.31). Catalysed by phosphoenolpyruvate carboxylase: ppc (PW252_08540).
- Acetyl-CoA <=> Acetyl phosphate. Acetyl-CoA + Orthophosphate <=> CoA + Acetyl phosphate (R00230, EC 2.3.1.8). Catalysed by phosphate acetyltransferase: pta (PW252_05135).
- Phosphoenolpyruvate => Pyruvate. ATP + Pyruvate <=> ADP + Phosphoenolpyruvate (R00200, EC 2.7.1.40). Catalysed by pyruvate kinase: pyk (PW252_07060).
- Acetyl-CoA + Formate <=> Pyruvate. Acetyl-CoA + Formate <=> CoA + Pyruvate (R00212, EC 2.3.1.54). Catalysed by formate C-acetyltransferase: pflB (PW252_00995).
- Acetyl-CoA => Malonyl-CoA. ATP + Acetyl-CoA + HCO3- <=> ADP + Orthophosphate + Malonyl-CoA (R00742, EC 6.4.1.2). Catalysed by acetyl-CoA carboxylase carboxyl transferase subunit beta: accD (PW252_09265); acetyl-CoA carboxylase biotin carboxyl carrier protein: accB (PW252_09280).
- Acetyl-CoA => alpha-Isopropylmalate. alpha-Isopropylmalate + CoA <=> Acetyl-CoA + 3-Methyl-2-oxobutanoic acid + H2O (R01213, EC 2.3.3.13). Catalysed by 2-isopropylmalate synthase: PW252_01280.
- Phosphoenolpyruvate => Pyruvate. Nucleoside triphosphate + Pyruvate <=> NDP + Phosphoenolpyruvate (R02320, EC 2.7.1.40). Catalysed by pyruvate kinase: pyk.
- Acetaldehyde <=> Acetyl-CoA. Acetaldehyde + CoA + NAD+ <=> Acetyl-CoA + NADH + H+ (R00228, EC 1.2.1.10). Catalysed by acetaldehyde dehydrogenase (acetylating): PW252_06580; acetaldehyde dehydrogenase / alcohol dehydrogenase: adhE (PW252_09865).
- Ethanol <=> Acetaldehyde. Ethanol + NAD+ <=> Acetaldehyde + NADH + H+ (R00754, EC 1.1.1.1). Catalysed by acetaldehyde dehydrogenase / alcohol dehydrogenase: adhE; alcohol dehydrogenase, propanol-preferring: adhP (PW252_09870).

Modules complete in this genome:
- Phosphate acetyltransferase-acetate kinase pathway, acetyl-CoA => acetate (M00579)
